Alpha-ribazole biosynthesis in Nocardioides albertanoniae

Class: Nucleoside biosynthesis. Proteins placed by automatic annotation (unreviewed entries).

Sub-pathway: alpha-ribazole from 5,6-dimethylbenzimidazole
Step 1 of 2: nicotinate-nucleotide--dimethylbenzimidazole phosphoribosyltransferase (EC 2.4.2.21). Genes: cobT (FB381_1535, A0A543A4X0)
  5,6-dimethylbenzimidazole + nicotinate beta-D-ribonucleotide = alpha-ribazole 5'-phosphate + nicotinate + H(+) [RHEA:11196]
